Cellular respiration > oxidative phosphorylation > alternative NAD(P)H dehydrogenase activities
Triticum aestivum, MapMan bin assignment (PLAZA 5.0)

Identifier: 2.4.2
Parent bin: Cellular respiration > oxidative phosphorylation
Child terms with annotated genes: Cellular respiration > oxidative phosphorylation > alternative NAD(P)H dehydrogenase activities > type-II NAD(P)H dehydrogenase activities (18); Cellular respiration > oxidative phosphorylation > alternative NAD(P)H dehydrogenase activities > alternative oxidase (AOx) (14); Cellular respiration > oxidative phosphorylation > alternative NAD(P)H dehydrogenase activities > mitochondrial uncoupling protein (PUMP) (6)

Cellular respiration > oxidative phosphorylation > alternative NAD(P)H dehydrogenase activities > type-II NAD(P)H dehydrogenase activities (18):
LOC123147421, LOC123148937, LOC123161869, LOC123148304, LOC123062482, LOC123079384, LOC123041118, LOC123159036, LOC123185122, LOC123049121, LOC123062254, TraesCS7D03G0392400, LOC123164781, LOC123165163, LOC123071010, LOC123079632, LOC123071289, LOC123157215

Cellular respiration > oxidative phosphorylation > alternative NAD(P)H dehydrogenase activities > alternative oxidase (AOx) (14):
TraesCS6B03G0853400, LOC123185982, LOC123054419, LOC123046561, LOC123054420, LOC123049909, LOC123046562, LOC542793, LOC123067324, TraesCS2B03G1163500, LOC123190292, LOC542794, LOC123185979, LOC123145188

Cellular respiration > oxidative phosphorylation > alternative NAD(P)H dehydrogenase activities > mitochondrial uncoupling protein (PUMP) (6):
LOC123061260 LOC123069913 LOC123086306 LOC123091742 LOC123096726 LOC542787
